IMP biosynthesis via salvage pathway in Prevotella brunnea

Class: Purine metabolism. Proteins placed by automatic annotation (unreviewed entries).

Sub-pathway: IMP from hypoxanthine
Step 1 of 1: hypoxanthine phosphoribosyltransferase (EC 2.4.2.8). Genes: hpt (ETF27_03725, A0A5C8GLN0)
  GMP + diphosphate = guanine + 5-phospho-alpha-D-ribose 1-diphosphate [RHEA:25424]
  IMP + diphosphate = hypoxanthine + 5-phospho-alpha-D-ribose 1-diphosphate [RHEA:17973]
